A KEGG organism pathway
Organism: Plutella xylostella (diamondback moth) (Eukaryotes > Animals > Insects > Lepidoptera)
Projected from a reference pathway through KEGG orthologs, so not all of it need apply to this organism.

## Genes
  Rpn3 (105394293): probable 26S proteasome non-ATPase regulatory subunit 3 [K03033]
  105395839: 26S proteasome non-ATPase regulatory subunit 9 [K06693]
  Rpn5 (105391498): 26S proteasome non-ATPase regulatory subunit 12 [K03035]
  Rpn6 (105381328): 26S proteasome non-ATPase regulatory subunit 11 [K03036]
  Rpn7 (105380314): 26S proteasome non-ATPase regulatory subunit 6 [K03037]
  Rpn8 (105386307): 26S proteasome non-ATPase regulatory subunit 7 [K03038]
  Rpn9 (105395596): 26S proteasome non-ATPase regulatory subunit 13 [K03039]
  Rpn11 (105380111): 26S proteasome non-ATPase regulatory subunit 14 [K03030]
  Rpn12 (105380843): 26S proteasome non-ATPase regulatory subunit 8 [K03031]
  Rpn10 (105380231): 26S proteasome non-ATPase regulatory subunit 4 [K03029]
  Rpn1 (105387498): 26S proteasome non-ATPase regulatory subunit 2 [K03028]
  Rpn2 (105386849): 26S proteasome non-ATPase regulatory subunit 1 [K03032]
  Rpt1 (105393081): 26S proteasome regulatory subunit 7 [K03061]
  Rpt2 (105382393): 26S proteasome regulatory subunit 4 [K03062]
  Rpt6 (105388753): 26S proteasome regulatory subunit 8 [K03066]
  Rpt4 (105398818): 26S proteasome regulatory subunit 10B [K03064]
  Rpt5 (105396225): 26S proteasome regulatory subunit 6A-B isoform X1 [K03065]
  REG (105393370): proteasome activator complex subunit 3 isoform X1 [K06698]
  LOC105393617 (105393617): proteasome activator complex subunit 4 isoform X1 [K06699]
  105382184: proteasome subunit alpha type-6 [K02730; EC 3.4.25.1]
  Prosalpha2 (105390107): proteasome subunit alpha type-2 [K02726; EC 3.4.25.1]
  Prosalpha3 (105387482): proteasome subunit alpha type-4 [K02728; EC 3.4.25.1]
  LOC105383440 (105383440): proteasome subunit alpha type-7-1 [K02731; EC 3.4.25.1]
  Prosalpha4 (105383702): proteasome subunit alpha type-7-1 [K02731; EC 3.4.25.1]
  Prosalpha5 (105388544): proteasome subunit alpha type-5 isoform X1 [K02729; EC 3.4.25.1]
  Prosalpha6 (105397929): proteasome subunit alpha type-1 [K02725; EC 3.4.25.1]
  Prosbeta1 (105390438): proteasome subunit beta type-6 [K02738; EC 3.4.25.1]
  Prosbeta2 (105381375): proteasome subunit beta type-7 [K02739; EC 3.4.25.1]
  Prosbeta3 (105385404): proteasome subunit beta type-3 [K02735; EC 3.4.25.1]
  LOC105382208 (105382208): proteasome subunit beta type-2-like [K02734; EC 3.4.25.1]
  LOC105388254 (105388254): proteasome subunit beta type-2 [K02734; EC 3.4.25.1]
  Prosbeta5 (105384657): proteasome subunit beta type-5 isoform X1 [K02737; EC 3.4.25.1]
  Prosbeta6 (105390294): proteasome subunit beta type-1 [K02732; EC 3.4.25.1]
  LOC105396513 (105396513): proteasome subunit beta type-1 [K02732; EC 3.4.25.1]
  Prosbeta7 (105391829): proteasome subunit beta type-4 isoform X2 [K02736; EC 3.4.25.1]
  PI31 (105391491): proteasome inhibitor PI31 subunit [K06700]
  Pomp (105389510): proteasome maturation protein [K11599]

Name of this pathway: Proteasome - Plutella xylostella (diamondback moth)
KEGG pathway pxy03050
Class: Genetic Information Processing > Folding, sorting and degradation
